A KEGG organism pathway
Organism: Fischerella sp. NIES-3754 (Prokaryotes > Bacteria > Cyanobacteriota > Fischerella)
Projected from a reference pathway through KEGG orthologs, so not all of it need apply to this organism.

## Reaction sequence 1
(1) beta-D-Glucose 6-phosphate => D-Glucono-1,5-lactone 6-phosphate. beta-D-Glucose 6-phosphate + NADP+ <=> D-Glucono-1,5-lactone 6-phosphate + NADPH + H+ (R02736, EC 1.1.1.363, 1.1.1.49). Catalysed by glucose-6-phosphate 1-dehydrogenase: FIS3754_10910. Alternatively: beta-D-Glucose 6-phosphate + NAD+ <=> D-Glucono-1,5-lactone 6-phosphate + NADH + H+ (R10907, EC 1.1.1.363). Catalysed by glucose-6-phosphate 1-dehydrogenase: FIS3754_10910.
(2) D-Glucono-1,5-lactone 6-phosphate => 6-Phospho-D-gluconate. D-Glucono-1,5-lactone 6-phosphate + H2O <=> 6-Phospho-D-gluconate (R02035, EC 3.1.1.31). Catalysed by 6-phosphogluconolactonase: FIS3754_05310.
(3) 6-Phospho-D-gluconate => D-Ribulose 5-phosphate. 6-Phospho-D-gluconate + NADP+ <=> D-Ribulose 5-phosphate + CO2 + NADPH + H+ (R01528, EC 1.1.1.44). Catalysed by 6-phosphogluconate dehydrogenase: FIS3754_41920. Alternatively: 6-Phospho-D-gluconate + NAD+ <=> D-Ribulose 5-phosphate + CO2 + NADH + H+ (R10221, EC 1.1.1.343). Catalysed by 6-phosphogluconate dehydrogenase: FIS3754_41920.
(4) D-Ribulose 5-phosphate <=> D-Xylulose 5-phosphate (R01529, EC 5.1.3.1). Catalysed by ribulose-phosphate 3-epimerase: FIS3754_40560.
(5) From the product of step 3: D-Ribulose 5-phosphate <=> D-Ribose 5-phosphate. D-Ribose 5-phosphate <=> D-Ribulose 5-phosphate (R01056, EC 5.3.1.6). Catalysed by ribose 5-phosphate isomerase A: FIS3754_26760.
(6) D-Ribose 5-phosphate + D-Xylulose 5-phosphate <=> Sedoheptulose 7-phosphate + D-Glyceraldehyde 3-phosphate. Sedoheptulose 7-phosphate + D-Glyceraldehyde 3-phosphate <=> D-Ribose 5-phosphate + D-Xylulose 5-phosphate (R01641, EC 2.2.1.1). Catalysed by transketolase: FIS3754_04830, FIS3754_29600.
(7) Sedoheptulose 7-phosphate + D-Glyceraldehyde 3-phosphate <=> D-Erythrose 4-phosphate + D-Fructose 6-phosphate (R08575, EC 2.2.1.2). Catalysed by transaldolase: FIS3754_10920, FIS3754_19900, FIS3754_20700.
(8) D-Erythrose 4-phosphate + D-Xylulose 5-phosphate <=> D-Fructose 6-phosphate + D-Glyceraldehyde 3-phosphate. D-Fructose 6-phosphate + D-Glyceraldehyde 3-phosphate <=> D-Erythrose 4-phosphate + D-Xylulose 5-phosphate (R01067, EC 2.2.1.1). Catalysed by transketolase: FIS3754_04830, FIS3754_29600.
(9) D-Fructose 6-phosphate <=> alpha-D-Glucose 6-phosphate. alpha-D-Glucose 6-phosphate <=> D-Fructose 6-phosphate (R13199, EC 5.3.1.9). Catalysed by glucose-6-phosphate isomerase: FIS3754_00780.
(10) alpha-D-Glucose 6-phosphate <=> beta-D-Glucose 6-phosphate (R02739, EC 5.3.1.9). Catalysed by glucose-6-phosphate isomerase: FIS3754_00780.

## Reaction sequence 2 (genes listed for only part of it)
(1) D-Ribulose 5-phosphate + Formaldehyde <=> D-arabino-Hex-3-ulose 6-phosphate. Reaction R05338. No gene is listed for this step.
(2) D-arabino-Hex-3-ulose 6-phosphate <=> D-Fructose 6-phosphate. Reaction R05339. No gene is listed for this step.
(3) D-Fructose 6-phosphate => D-Fructose 1,6-bisphosphate. ATP + D-Fructose 6-phosphate <=> ADP + D-Fructose 1,6-bisphosphate (R00756, EC 2.7.1.11). Catalysed by ATP-dependent phosphofructokinase / diphosphate-dependent phosphofructokinase: FIS3754_00990, FIS3754_32140.
(4) D-Fructose 1,6-bisphosphate <=> D-Glyceraldehyde 3-phosphate. D-Fructose 1,6-bisphosphate <=> Glycerone phosphate + D-Glyceraldehyde 3-phosphate (R01068, EC 4.1.2.13). Catalysed by fructose-bisphosphate aldolase, class II: FIS3754_38990; fructose-bisphosphate aldolase, class I: FIS3754_30190.

## Further reactions
* 2-Dehydro-3-deoxy-6-phospho-D-gluconate <=> D-Glyceraldehyde 3-phosphate + Pyruvate (R05605, EC 4.1.2.14). Catalysed by 2-dehydro-3-deoxyphosphogluconate aldolase / (4S)-4-hydroxy-2-oxoglutarate aldolase: FIS3754_01440.
* D-Ribose 5-phosphate <=> 5-Phospho-alpha-D-ribose 1-diphosphate. ATP + D-Ribose 5-phosphate <=> AMP + 5-Phospho-alpha-D-ribose 1-diphosphate (R01049, EC 2.7.6.1). Catalysed by ribose-phosphate pyrophosphokinase: FIS3754_39170.
* D-Xylulose 5-phosphate => D-Glyceraldehyde 3-phosphate. D-Xylulose 5-phosphate + Orthophosphate <=> Acetyl phosphate + D-Glyceraldehyde 3-phosphate + H2O (R01621, EC 4.1.2.9). Catalysed by xylulose-5-phosphate/fructose-6-phosphate phosphoketolase: FIS3754_30360.
* D-Fructose 6-phosphate <=> D-Fructose 1,6-bisphosphate. Diphosphate + D-Fructose 6-phosphate <=> Orthophosphate + D-Fructose 1,6-bisphosphate (R00764, EC 2.7.1.90). Catalysed by ATP-dependent phosphofructokinase / diphosphate-dependent phosphofructokinase: FIS3754_00990, FIS3754_32140.
* D-Fructose 1,6-bisphosphate => D-Fructose 6-phosphate. D-Fructose 1,6-bisphosphate + H2O <=> D-Fructose 6-phosphate + Orthophosphate (R00762, EC 3.1.3.11). Catalysed by fructose-1,6-bisphosphatase I: FIS3754_10930; fructose-1,6-bisphosphatase II / sedoheptulose-1,7-bisphosphatase: FIS3754_02330.
* alpha-D-Glucose 6-phosphate <=> beta-D-Fructose 6-phosphate (R02740, EC 5.3.1.9). Catalysed by glucose-6-phosphate isomerase: FIS3754_00780.
* D-Gluconic acid => 6-Phospho-D-gluconate. ATP + D-Gluconic acid <=> ADP + 6-Phospho-D-gluconate (R01737, EC 2.7.1.12). Catalysed by gluconokinase: FIS3754_41050.
* D-Ribose <=> D-Ribose 5-phosphate. ATP + D-Ribose <=> ADP + D-Ribose 5-phosphate (R01051, EC 2.7.1.15). Catalysed by ribokinase: FIS3754_27350.
* alpha-D-Ribose 1-phosphate <=> D-Ribose 5-phosphate (R01057, EC 5.4.2.2). Catalysed by phosphoglucomutase: FIS3754_30380.
* beta-D-Glucose <=> D-Glucono-1,5-lactone. beta-D-Glucose + NAD+ <=> D-Glucono-1,5-lactone + NADH + H+ (R01520, EC 1.1.1.47). Catalysed by glucose 1-dehydrogenase: FIS3754_00050.
* beta-D-Glucose <=> D-Glucono-1,5-lactone. beta-D-Glucose + NADP+ <=> D-Glucono-1,5-lactone + NADPH + H+ (R01521, EC 1.1.1.47). Catalysed by glucose 1-dehydrogenase: FIS3754_00050.
* 2-Deoxy-D-ribose 5-phosphate <=> D-Glyceraldehyde 3-phosphate. 2-Deoxy-D-ribose 5-phosphate <=> D-Glyceraldehyde 3-phosphate + Acetaldehyde (R01066, EC 4.1.2.4). Catalysed by deoxyribose-phosphate aldolase: FIS3754_44290.
* Deoxyribose <=> 2-Deoxy-D-ribose 5-phosphate. 2-Deoxy-D-ribose 5-phosphate + ADP <=> Deoxyribose + ATP (R02750, EC 2.7.1.15). Catalysed by ribokinase: FIS3754_27350.

Name of this pathway: Pentose phosphate pathway - Fischerella sp. NIES-3754
KEGG pathway fis00030
Class: Metabolism > Carbohydrate metabolism

The pentose phosphate pathway is a process of glucose turnover that produces NADPH as reducing equivalents and pentoses as essential parts of nucleotides. There are two different phases in the pathway. One is irreversible oxidative phase in which glucose-6P is converted to ribulose-5P by oxidative decarboxylation, and NADPH is generated. The other is reversible non-oxidative phase in which phosphorylated sugars are interconverted to generate xylulose-5P, ribulose-5P, and ribose-5P. Phosphoribosyl pyrophosphate (PRPP) formed from ribose-5P is an activated compound used in the biosynthesis of histidine and purine/pyrimidine nucleotides. This pathway map also shows the Entner-Doudoroff pathway where 6-P-gluconate is dehydrated and then cleaved into pyruvate and glyceraldehyde-3P.

## Modules complete in this genome
* Pentose phosphate pathway (Pentose phosphate cycle) (M00004)
* PRPP biosynthesis, ribose-5P => PRPP (M00005)
* Pentose phosphate pathway, oxidative phase, glucose-6P => ribulose-5P (M00006)
* Pentose phosphate pathway, non-oxidative phase, fructose-6P => ribose-5P (M00007)
